Dimethylallyl diphosphate biosynthesis in Pseudidiomarina aquimaris

Class: Isoprenoid biosynthesis. Proteins placed by automatic annotation (unreviewed entries).

Sub-pathway: dimethylallyl diphosphate from (2E)-4-hydroxy-3-methylbutenyl diphosphate
Step 1 of 1: 4-hydroxy-3-methylbut-2-enyl diphosphate reductase (EC 1.17.7.4). Genes: ispH (CWE21_07160, A0A432XFY1)
  dimethylallyl diphosphate + 2 oxidized [2Fe-2S]-[ferredoxin] + H2O = (2E)-4-hydroxy-3-methylbut-2-enyl diphosphate + 2 reduced [2Fe-2S]-[ferredoxin] + 2 H(+) [RHEA:24825]
  isopentenyl diphosphate + 2 oxidized [2Fe-2S]-[ferredoxin] + H2O = (2E)-4-hydroxy-3-methylbut-2-enyl diphosphate + 2 reduced [2Fe-2S]-[ferredoxin] + 2 H(+) [RHEA:24488]
